A KEGG organism pathway
Organism: Vulpes lagopus (Arctic fox) (Eukaryotes > Animals > Mammals > Carnivora)
Genes are placed on KEGG's reference pathway by orthology. The organism may not use every step.

[Genes]
  121472355: proteasome subunit alpha type-1-like [K02725; EC 3.4.25.1]
  PSMA1 (121476475): proteasome subunit alpha type-1 [K02725; EC 3.4.25.1]
  121477132: proteasome subunit alpha type-1-like [K02725; EC 3.4.25.1]
  121478949: proteasome subunit alpha type-1-like [K02725; EC 3.4.25.1]
  121481339: proteasome subunit alpha type-1-like [K02725; EC 3.4.25.1]
  121482361: proteasome subunit alpha type-1-like [K02725; EC 3.4.25.1]
  121482978: proteasome subunit alpha type-1 [K02725; EC 3.4.25.1]
  121484953: proteasome subunit alpha type-1-like [K02725; EC 3.4.25.1]
  121487435: proteasome subunit alpha type-1-like [K02725; EC 3.4.25.1]
  121487458: proteasome subunit alpha type-1 [K02725; EC 3.4.25.1]
  121494287: proteasome subunit alpha type-1-like [K02725; EC 3.4.25.1]
  121495609: proteasome subunit alpha type-1-like [K02725; EC 3.4.25.1]
  PSMA2 (121472279): proteasome subunit alpha type-2 [K02726; EC 3.4.25.1]
  121495064: proteasome subunit alpha type-2-like [K02726; EC 3.4.25.1]
  121489391: proteasome subunit alpha type-3-like [K02727; EC 3.4.25.1]
  PSMA3 (121492831): proteasome subunit alpha type-3 [K02727; EC 3.4.25.1]
  121493353: proteasome subunit alpha type-3-like [K02727; EC 3.4.25.1]
  PSMA4 (121483899): proteasome subunit alpha type-4 [K02728; EC 3.4.25.1]
  PSMA5 (121487730): proteasome subunit alpha type-5 [K02729; EC 3.4.25.1]
  121473903: proteasome subunit alpha type-6 [K02730; EC 3.4.25.1]
  PSMA6 (121493786): proteasome subunit alpha type-6 [K02730; EC 3.4.25.1]
  121500084: proteasome subunit alpha type-6-like [K02730; EC 3.4.25.1]
  PSMA7 (121478069): proteasome subunit alpha type-7 [K02731; EC 3.4.25.1]
  PSMA8 (121494777): proteasome subunit alpha-type 8 [K02731; EC 3.4.25.1]
  PSMB1 (121494801): proteasome subunit beta type-1 [K02732; EC 3.4.25.1]
  PSMB10 (121499331): proteasome subunit beta type-10 isoform X1 [K02733; EC 3.4.25.1]
  PSMB2 (121481629): proteasome subunit beta type-2 isoform X1 [K02734; EC 3.4.25.1]
  121490146: proteasome subunit beta type-2-like [K02734; EC 3.4.25.1]
  PSMB3 (121472953): proteasome subunit beta type-3 [K02735; EC 3.4.25.1]
  121494851: proteasome subunit beta type-3-like [K02735; EC 3.4.25.1]
  PSMB4 (121492141): proteasome subunit beta type-4 [K02736; EC 3.4.25.1]
  PSMB5 (121493885): proteasome subunit beta type-5 [K02737; EC 3.4.25.1]
  121474450: proteasome subunit beta type-6-like [K02738; EC 3.4.25.1]
  121492681: proteasome subunit beta type-6-like [K02738; EC 3.4.25.1]
  PSMB6 (121500426): proteasome subunit beta type-6 isoform X1 [K02738; EC 3.4.25.1]
  PSMB7 (121472829): proteasome subunit beta type-7 [K02739; EC 3.4.25.1]
  PSMB8 (121494759): proteasome subunit beta type-8 isoform X1 [K02740; EC 3.4.25.1]
  PSMB9 (121497337): proteasome subunit beta type-9 isoform X1 [K02741; EC 3.4.25.1]
  PSMD2 (121477457): 26S proteasome non-ATPase regulatory subunit 2 [K03028]
  PSMD4 (121490830): 26S proteasome non-ATPase regulatory subunit 4 [K03029]
  PSMD14 (121471852): 26S proteasome non-ATPase regulatory subunit 14 [K03030]
  121482678: LOW QUALITY PROTEIN: 26S proteasome non-ATPase regulatory subunit 8-like [K03031]
  PSMD8 (121485757): 26S proteasome non-ATPase regulatory subunit 8 [K03031]
  PSMD1 (121497292): 26S proteasome non-ATPase regulatory subunit 1 [K03032]
  PSMD3 (121473831): 26S proteasome non-ATPase regulatory subunit 3 [K03033]
  PSMD12 (121473773): 26S proteasome non-ATPase regulatory subunit 12 [K03035]
  PSMD11 (121473527): 26S proteasome non-ATPase regulatory subunit 11 [K03036]
  PSMD6 (121496152): 26S proteasome non-ATPase regulatory subunit 6 [K03037]
  PSMD7 (121500700): 26S proteasome non-ATPase regulatory subunit 7 [K03038]
  PSMD13 (121501455): 26S proteasome non-ATPase regulatory subunit 13 [K03039]
  PSMC2 (121501798): 26S proteasome regulatory subunit 7 [K03061]
  121488865: 26S proteasome regulatory subunit 4-like [K03062]
  PSMC1 (121493181): 26S proteasome regulatory subunit 4 [K03062]
  121496205: uncharacterized protein LOC121496205 isoform X1 [K03062]
  121497986: LOW QUALITY PROTEIN: 26S proteasome regulatory subunit 4-like [K03062]
  PSMC4 (121484698): 26S proteasome regulatory subunit 6B [K03063]
  121478103: LOW QUALITY PROTEIN: 26S proteasome regulatory subunit 10B-like [K03064]
  PSMC6 (121493675): 26S proteasome regulatory subunit 10B isoform X1 [K03064]
  PSMC3 (121471808): 26S proteasome regulatory subunit 6A [K03065]
  PSMC5 (121474166): 26S proteasome regulatory subunit 8 [K03066]
  IFNG (121491993): interferon gamma [K04687]
  ADRM1 (121477985): proteasomal ubiquitin receptor ADRM1 [K06691]
  PSMD9 (121475710): 26S proteasome non-ATPase regulatory subunit 9 [K06693]
  PSME1 (121493890): proteasome activator subunit 1 (PA28 alpha) [K06696]
  PSME2 (121493251): proteasome activator subunit 2 (PA28 beta) [K06697]
  PSME3 (121472883): proteasome activator subunit 3 (PA28 gamma) [K06698]
  PSME4 (121490882): proteasome activator subunit 4 [K06699]
  PSMF1 (121478073): proteasome inhibitor subunit 1 (PI31) [K06700]
  SEM1 (121474893): 26S proteasome complex subunit SEM1 [K10881]
  121498566: 26S proteasome complex subunit SEM1-like [K10881]
  PSMB11 (121492591): proteasome subunit beta type-11 [K11598; EC 3.4.25.1]
  121480639: proteasome maturation protein-like [K11599]
  121489785: proteasome maturation protein-like [K11599]
  121492927: proteasome maturation protein-like [K11599]
  121496633: proteasome maturation protein-like [K11599]

The pathway described above: Proteasome - Vulpes lagopus (Arctic fox)
KEGG pathway vlg03050
Class: Genetic Information Processing > Folding, sorting and degradation
